Organism: Arabidopsis thaliana
Source: MapMan bin assignment (PLAZA 5.0)

Origin recognition complex (7):
- ORC1A (origin recognition complex 1)
- ORC1B (origin of replication complex 1B)
- ORC2 (origin recognition complex second largest subunit 2)
- ORC3 (origin recognition complex subunit 3)
- ORC4 (origin recognition complex subunit 4)
- ORC5 (origin recognition complex protein 5)
- ORC6 (origin recognition complex protein 6)

MCM replicative helicase complex (8):
- EDA35 (temperature sensing protein-like protein)
- ETG1 (E2F target protein 1 (ETG1))
- MCM2 (minichromosome maintenance (MCM2/3/5) family protein)
- MCM3 (Minichromosome maintenance (MCM2/3/5) family protein)
- MCM4 (Minichromosome maintenance (MCM2/3/5) family protein)
- MCM5 (Minichromosome maintenance (MCM2/3/5) family protein)
- MCM6 (minichromosome maintenance (MCM2/3/5) family protein)
- PRL (Minichromosome maintenance (MCM2/3/5) family protein)

Helicase auxiliary factor (2):
CDT1A, CDT1B

Helicase loading factor (2):
- AT1G07270 (Cell division control, Cdc6)
- CDC6 (cell division control 6)

Topoisomerase (2):
TOP1ALPHA TOP1BETA

Topoisomerase (1):
TOPII

Chromatin stabilizing factor (1):
TSK

MapMan bin: Cell cycle organisation > DNA replication > preinitiation
Identifier: 13.2.1
Parent bin: Cell cycle organisation > DNA replication
Child terms with annotated genes: Cell cycle organisation > DNA replication > preinitiation > origin recognition complex (7); Cell cycle organisation > DNA replication > preinitiation > MCM replicative DNA helicase complex (8); Cell cycle organisation > DNA replication > preinitiation > helicase auxiliary factor (CDT1) (2); Cell cycle organisation > DNA replication > preinitiation > helicase loading factor (CDC6) (2); Cell cycle organisation > DNA replication > preinitiation > DNA topoisomerase (TOP1) (2); Cell cycle organisation > DNA replication > preinitiation > DNA topoisomerase (TOP2) (1); Cell cycle organisation > DNA replication > preinitiation > chromatin stabilizing factor (TSK) (1)
